# Secondary metabolism > phenolics > p-coumaroyl-CoA biosynthesis > phenylalanine ammonia lyase activity

Organism: Manihot esculenta
Source: MapMan bin assignment (MapMan store resource 540)

Secondary metabolism > phenolics > p-coumaroyl-CoA biosynthesis > phenylalanine ammonia lyase activity > phenylalanine ammonia lyase (PAL) (6):
LOC110603555, LOC110613960, LOC110619505, LOC110620815, LOC110622267, LOC110625014

Secondary metabolism > phenolics > p-coumaroyl-CoA biosynthesis > phenylalanine ammonia lyase activity > substrate(PAL) adaptor of regulatory SCF ubiquitin ligase (KFB-PAL) (5):
- LOC110614194 (F-box/kelch-repeat protein At1g80440)
- LOC110621896 (F-box/kelch-repeat protein At1g15670)
- LOC110625755 (F-box/kelch-repeat protein SKIP20)
- manes.16g052300
- manes.16g052700

Secondary metabolism > phenolics > p-coumaroyl-CoA biosynthesis > phenylalanine ammonia lyase activity > substrate(PAL) adaptor of regulatory SCF ubiquitin ligase (SAGL1) (3):
LOC110617743, LOC110602360, LOC110631305

Identifier: 9.2.1.1
Parent bin: Secondary metabolism > phenolics > p-coumaroyl-CoA biosynthesis
Child terms with annotated genes: Secondary metabolism > phenolics > p-coumaroyl-CoA biosynthesis > phenylalanine ammonia lyase activity > phenylalanine ammonia lyase (PAL) (6); Secondary metabolism > phenolics > p-coumaroyl-CoA biosynthesis > phenylalanine ammonia lyase activity > substrate(PAL) adaptor of regulatory SCF ubiquitin ligase (KFB-PAL) (5); Secondary metabolism > phenolics > p-coumaroyl-CoA biosynthesis > phenylalanine ammonia lyase activity > substrate(PAL) adaptor of regulatory SCF ubiquitin ligase (SAGL1) (3)
